# Glutamine--tRNA ligase (Qars, UniProt Q8BML9)

Organism: Mus musculus
EC: 6.1.1.18

## Function
Glutamine--tRNA ligase. Plays a critical role in brain development.

## Reactions catalysed
L-Glutamine + Adenosine triphosphate + tRNA(Gln) => Adenosine monophosphate + Pyrophosphate + L-Glutaminyl-tRNA(Gln)